# Tyrosine metabolism - Corynebacterium suranareeae
KEGG pathway csur00350
Organism: Corynebacterium suranareeae (Prokaryotes > Bacteria > Actinomycetota > Corynebacterium)
Derived from the reference map by orthology, which does not show that the pathway is active here.
Class: Metabolism > Amino acid metabolism

Reactions:
* L-Tyrosine <=> 3-(4-Hydroxyphenyl)pyruvate. L-Tyrosine + 2-Oxoglutarate <=> 3-(4-Hydroxyphenyl)pyruvate + L-Glutamate (R00734, EC 2.6.1.9). Catalysed by histidinol-phosphate aminotransferase: hisC (N24_2174), pat (N24_0334).
* Homogentisate => 4-Maleylacetoacetate. Homogentisate + Oxygen <=> 4-Maleylacetoacetate (R02519, EC 1.13.11.5). Catalysed by homogentisate 1,2-dioxygenase: hmgA (N24_0107).
* 4-Fumarylacetoacetate => Acetoacetate + Fumarate. Acetoacetate + Fumarate <=> 4-Fumarylacetoacetate + H2O (R01364, EC 3.7.1.2). Catalysed by fumarylacetoacetase: fahA (N24_0109).
* 2,5-Dihydroxybenzoate => Maleylpyruvate. 2,5-Dihydroxybenzoate + Oxygen <=> Maleylpyruvate (R02656, EC 1.13.11.4). Catalysed by gentisate 1,2-dioxygenase: N24_3113.
* Maleylpyruvate <=> 3-Fumarylpyruvate (R03868, EC 5.2.1.4). Catalysed by maleylpyruvate isomerase: N24_3111.
* 3-Fumarylpyruvate => Pyruvate + Fumarate. 3-Fumarylpyruvate + H2O <=> Fumarate + Pyruvate (R01085, EC 3.7.1.5). Catalysed by acylpyruvate hydrolase: faa (N24_3112).
* 4-Hydroxyphenylacetaldehyde => 4-Hydroxyphenylethanol. 4-Hydroxyphenylethanol + NAD+ <=> 4-Hydroxyphenylacetaldehyde + NADH + H+ (R04304, EC 1.1.1.90). Catalysed by aryl-alcohol dehydrogenase: N24_2537.
* 2,4-Dihydroxyhept-2-enedioate => Succinate semialdehyde. Succinate semialdehyde + Pyruvate <=> 2,4-Dihydroxyhept-2-enedioate (R01647, EC 4.1.2.52). Catalysed by 4-hydroxy-2-oxoheptanedioate aldolase: N24_0181, N24_0336.
* Succinate semialdehyde => Succinate. Succinate semialdehyde + NAD+ + H2O <=> Succinate + NADH + H+ (R00713, EC 1.2.1.16). Catalysed by succinate-semialdehyde dehydrogenase / glutarate-semialdehyde dehydrogenase: gabD2 (N24_2803), N24_0070, N24_0621.
* Succinate semialdehyde => Succinate. Succinate semialdehyde + NADP+ + H2O <=> Succinate + NADPH + H+ (R00714, EC 1.2.1.16, 1.2.1.79). Catalysed by succinate-semialdehyde dehydrogenase / glutarate-semialdehyde dehydrogenase: gabD2, N24_0070, N24_0621.
* 3,4-Dihydroxyphenylethyleneglycol <=> 3,4-Dihydroxymandelaldehyde. 3,4-Dihydroxyphenylethyleneglycol + NAD+ <=> 3,4-Dihydroxymandelaldehyde + NADH + H+ (R04880, EC 1.1.1.1). Catalysed by S-(hydroxymethyl)glutathione dehydrogenase / alcohol dehydrogenase: N24_0193; alcohol dehydrogenase, propanol-preferring: adhA (N24_2899).
